Hydrogen sulfide biosynthesis in Pseudoxanthomonas spadix BD-a59

Class: Sulfur metabolism. Proteins placed by automatic annotation (unreviewed entries).

Sub-pathway: sulfite from sulfate
Step 1 of 3: sulfate adenylyltransferase (EC 2.7.7.4). Genes: cysD (DSC_03590, G7UNE0)
  sulfate + ATP + H(+) = adenosine 5'-phosphosulfate + diphosphate [RHEA:18133]
Step 1 of 3: sulfate adenylyltransferase (EC 2.7.7.4); adenylyl-sulfate kinase (EC 2.7.1.25). Genes: cysC (DSC_03595, G7UNE1)
  sulfate + ATP + H(+) = adenosine 5'-phosphosulfate + diphosphate [RHEA:18133]
  adenosine 5'-phosphosulfate + ATP = 3'-phosphoadenylyl sulfate + ADP + H(+) [RHEA:24152]
Step 3 of 3: phosphoadenylyl-sulfate reductase (thioredoxin) (EC 1.8.4.8). Genes: cysH (DSC_03575, G7UND7)
  [thioredoxin]-disulfide + sulfite + adenosine 3',5'-bisphosphate + 2 H(+) = [thioredoxin]-dithiol + 3'-phosphoadenylyl sulfate [RHEA:11724]

Sub-pathway: hydrogen sulfide from sulfite (NADPH route)
Step 1 of 1: assimilatory sulfite reductase (NADPH) (EC 1.8.1.2). Genes: cysI (DSC_03580, G7UND8), DSC_03585 (G7UND9)
  hydrogen sulfide + 3 NADP(+) + 3 H2O = sulfite + 3 NADPH + 4 H(+) [RHEA:13801]
